biotin-carboxyl carrier protein assembly

Organism: Zea mays Ky21
Source: MaizeGDB_E2P2_Ky21 E2P2 pathway table (computationally predicted pathway/genome database)

Identifier: PWY0-1264
Synonyms: BCCP assembly; [biotin-carboxyl carrier protein]
Pathway class: Generation of Precursor Metabolites and Energy
Linked pathways: acetyl-CoA -> pyruvate decarboxylation to acetyl CoA; malonyl-CoA -> fatty acid biosynthesis initiation I
Evidence in the reference record: experimental

Summary (from the reference record of this pathway):
General Background Biotin-dependent carboxylases constitute a group of enzymes with many common features in structure and mechanism. These enzymes have been identified in prokaryotic and eukaryotic organisms. Some members of this family include acetyl-CoA carboxylase, propionyl-CoA carboxylase, pyruvate decarboxylase and the Propionibacterium freudenreichii transcarboxylase [PMID 8366018]. These enzymes are involved in various metabolic reactions such as lipogenesis, gluconeogenesis, and amino acid metabolism. Another group of bioin-dependent enzymes are the decarboxylases mediating sodium transport [PMID 2896195] (for an example, see biotin-dependent malonate decarboxylase from Malonomonas rubra). The different biotin-dependent enzymes have different architectures in different organisms. For example, eukaryotic acetyl-CoA carboxylases contain three functional modules in one large polypeptide (biotin carboxylase/biotin-carboxyl-carrier protein/carboxyltransferase), eukaryotic propionyl-CoA-carboxylases and bifunctional acetyl/propionyl-CoA carboxylases of Mycobacteria are composed of a coupled biotin carboxylase/biotin-carboxyl-carrier protein polypeptide and separate carboxyltransferase proteins, while all the subunits of Escherichia coli acetyl-CoA carboxylase exist as single proteins [PMID 8102604, 7909542, 8772169]. About This Pathway The enzyme acetyl-CoA carboxylase is one of the key enzymes in the biosynthesis of fatty acids (see superpathway of fatty acid biosynthesis initiation (E. coli)). The Escherichia coli K-12 enzyme complex is composed of two catalytic units and one carrier protein, encoded by four different genes. The catalytic units are biotin carboxylase (BC), a homodimer encoded by the accC gene, and acetyl-CoA carboxylase (ACCT), an α2β2 tetramer, encoded by the accA and accD genes. The carrier protein is the biotin carboxyl carrier protein (BCCP), a homodimer encoded by the accB gene. The BCCP monomer is biotinylated by the enzyme biotin-[acetyl-CoA-carboxylase] ligase. Following dimerization of the biotinylated monomers, biotin carboxylase (BC) catalyzes the addition of CO2 to the carrier protein dimer, forming a carboxylated-biotinylated [BCCP dimer] (carboxy-BCCP). a carboxylated-biotinylated [BCCP dimer] in turn is the substrate for ACCT, which transfers the carboxy group to acetyl-CoA, resulting in the formation of malonyl-CoA and the regeneration of biotin carboxyl carrier protein (dimer). Both biotinylation and carboxylation of the carrier protein require ATP, while the last step, transfer of the carboxy group to acetyl-CoA, does not [PMID 15749055]. The pathway has been summarized by the EC reaction 6.4.1.2, as follows: ATP + acetyl-CoA + hydrogencarbonate → malonyl-CoA + ADP + phosphate + H+

Reaction steps:
1. a [biotin carboxyl-carrier protein]-L-lysine + biotin + ATP => diphosphate + AMP + a [biotin carboxyl-carrier protein]-N6-biotinyl-L-lysine + H+ (EC 6.3.4.15; BIOTINLIG-RXN)
   enzyme: biotin--[biotin carboxyl-carrier protein] ligase, encoded by Zm00031ab242220
2. 2 [biotin carboxyl-carrier protein]-N6-biotinyl-L-lysine => a [biotin carboxyl-carrier-protein dimer]-N6-biotinyl-L-lysine (RXN-7101; spontaneous)
3. a [biotin carboxyl-carrier-protein dimer]-N6-biotinyl-L-lysine + hydrogen carbonate + ATP => phosphate + a [carboxyl-carrier protein dimer]-N6-carboxybiotinyl-L-lysine + ADP + H+ (EC 6.3.4.14; BIOTIN-CARBOXYL-RXN)
   enzyme: biotin carboxylase, encoded by Zm00031ab067280, Zm00031ab089860, Zm00031ab233080, Zm00031ab437030
   follows step 4
4. acetyl-CoA + a [carboxyl-carrier protein dimer]-N6-carboxybiotinyl-L-lysine => malonyl-CoA + a [biotin carboxyl-carrier-protein dimer]-N6-biotinyl-L-lysine (EC 2.1.3.15; RXN0-5055)
   no enzyme is linked to this step in the database

Genes (5): Zm00031ab242220, Zm00031ab067280, Zm00031ab089860, Zm00031ab233080, Zm00031ab437030
